Pathway: Ascorbate and aldarate metabolism - Agromyces aureus
KEGG pathway agy00053
Organism: Agromyces aureus (Prokaryotes > Bacteria > Actinomycetota > Agromyces)
Derived from the reference map by orthology, which does not show that the pathway is active here.
Class: Metabolism > Carbohydrate metabolism

## Reactions
- UDP-glucose => UDP-glucuronate. UDP-glucose + H2O + 2 NAD+ <=> UDP-glucuronate + 2 NADH + 2 H+ (R00286, EC 1.1.1.22). Catalysed by UDPglucose 6-dehydrogenase: ATC03_05650.
- Ascorbate => L-Ascorbate 6-phosphate. Protein N(pi)-phospho-L-histidine + Ascorbate <=> Protein histidine + L-Ascorbate 6-phosphate (R07671, EC 2.7.1.194). Catalysed by ascorbate PTS system EIIA or EIIAB component: ATC03_14360; ascorbate PTS system EIIB component: ATC03_14355.
- L-Ribulose 5-phosphate <=> D-Xylulose 5-phosphate (R05850, EC 5.1.3.4). Catalysed by L-ribulose-5-phosphate 4-epimerase: ATC03_02235, ATC03_03415.
- L-Galactose => L-Galactono-1,4-lactone. L-Galactose + NAD+ <=> L-Galactono-1,4-lactone + NADH + H+ (R07675, EC 1.1.1.122). Catalysed by D-threo-aldose 1-dehydrogenase: ATC03_04025, ATC03_14765.
- D-Galactaro-1,4-lactone <=> 5-Dehydro-4-deoxy-D-glucarate (R10847, EC 5.5.1.27). Catalysed by D-galactarolactone cycloisomerase: ATC03_14870.
